Vesicle trafficking > post-Golgi trafficking > vacuolar protein sorting
Salvia bowleyana, MapMan bin assignment (PLAZA 5.0)

Identifier: 22.3.3
Parent bin: Vesicle trafficking > post-Golgi trafficking
Child terms with annotated genes: Vesicle trafficking > post-Golgi trafficking > vacuolar protein sorting > lytic vacuole sorting receptor (VSR) (6); Vesicle trafficking > post-Golgi trafficking > vacuolar protein sorting > regulatory factor (COV1) (3)

Vesicle trafficking > post-Golgi trafficking > vacuolar protein sorting > lytic vacuole sorting receptor (VSR) (6):
SalBow8G5501 SalBow5G4374 SalBow6G2210 SalBow3G3120 SalBow6G5914 SalBow5G0550

Vesicle trafficking > post-Golgi trafficking > vacuolar protein sorting > regulatory factor (COV1) (3):
- SalBow6G0045
- SalBow8G2421
- SalBow7G3552
